Vancomycin biosynthesis in Amycolatopsis decaplanina DSM 44594

Class: Antibiotic biosynthesis. Proteins placed by automatic annotation (unreviewed entries).

Other members. Genes: H074_31712 (M2WW64), H074_31707 (M2XUT0), H074_31717 (M2YDN5), H074_01662 (M2ZB94)
